Glycogen metabolism in Ceyx cyanopectus

Class: Glycan biosynthesis. Proteins placed by automatic annotation (unreviewed entries).

Other members. Genes: Phkb (CEYCYA_R07001, A0A7L4N0Y2), Phka2 (CEYCYA_R02521, A0A7L4N3J7), Phka1 (CEYCYA_R02138, A0A7L4NSF6)
